L-cysteine biosynthesis in Tibeticola sediminis

Class: Amino-acid biosynthesis. Proteins placed by automatic annotation (unreviewed entries).

Sub-pathway: L-cysteine from L-serine
Step 2 of 2: cysteine synthase (EC 2.5.1.47). Genes: EDC62_2343 (A0A3N4U1Y4)
  O-acetyl-L-serine + hydrogen sulfide = L-cysteine + acetate [RHEA:14829]
